Organism: Thermosediminibacter litoriperuensis. Proteins placed by automatic annotation (unreviewed entries).

Sub-pathway: GMP from XMP (L-Gln route)
Step 1 of 1: GMP synthase (glutamine-hydrolyzing) (EC 6.3.5.2). Genes: guaA (LZ11_01404, A0A5S5AQP8)
  XMP + L-glutamine + ATP + H2O = GMP + L-glutamate + AMP + diphosphate + 2 H(+) [RHEA:11680]

Pathway: GMP biosynthesis (purine metabolism) in Thermosediminibacter litoriperuensis.
